AMP biosynthesis via de novo pathway in Aquipseudomonas campi

Class: Purine metabolism. Proteins placed by automatic annotation (unreviewed entries).

Sub-pathway: AMP from IMP
Step 1 of 2: adenylosuccinate synthase (EC 6.3.4.4). Genes: purA (HNE05_15170, A0A6M8FKY0)
  IMP + L-aspartate + GTP = N(6)-(1,2-dicarboxyethyl)-AMP + GDP + phosphate + 2 H(+) [RHEA:15753]
Step 2 of 2: adenylosuccinate lyase (EC 4.3.2.2). Genes: purB (HNE05_08825, A0A6M8F842)
  N(6)-(1,2-dicarboxyethyl)-AMP = fumarate + AMP [RHEA:16853]
  (2S)-2-[5-amino-1-(5-phospho-beta-D-ribosyl)imidazole-4-carboxamido]succinate = 5-amino-1-(5-phospho-beta-D-ribosyl)imidazole-4-carboxamide + fumarate [RHEA:23920]
